Organism: Oryza brachyantha
Source: MapMan bin assignment (PLAZA 5.0)

Adenosine deamination (4):
- LOC102702026 (tRNA-specific adenosine deaminase TAD2-like)
- LOC102712513 (tRNA-specific adenosine deaminase TAD2-like)
- LOC102717311 (tRNA-specific adenosine deaminase TAD3)
- OB04G37020

Histidine-tRNA maturation (1):
LOC102722215

TRNA-derived fragment biogenesis (6):
LOC102701854, LOC102702129, LOC102715685, OB01G49090, OB01G49110, OB07G28660

N6-threonylcarbamoylation (9):
LOC102700641, LOC102708503, LOC102718832, LOC102720455, LOC102721400, OB01G12710, OB01G52720, OB08G28500, OB10G18180

Pseudouridylation (17):
OB08G27530, LOC102718728, LOC102701179, LOC102701677, OB05G18450, LOC102715987, OB05G10610, OB02G34560, LOC102720006, LOC102714362, LOC102720867, LOC102722501, LOC102716769, LOC102721829, LOC102722960, OB02G25850, LOC102721190

Dihydrouridylation (4):
LOC102718562, LOC102720321, OB04G10730, OB04G14780

Thiolation (7):
- OB11G19470
- MOCS3
- OB07G19690
- NCS6
- LOC102718974 (thiosulfate/3-mercaptopyruvate sulfurtransferase 2-like)
- OB02G14340
- LOC102722824 (cytoplasmic tRNA 2-thiolation protein 2)

Methylthiolation (1):
- LOC102722765 (threonylcarbamoyladenosine tRNA methylthiotransferase)

TRNA methylation (23):
- LOC102700415
- OB10G13890
- LOC102704358 (RNA cytosine-C(5)-methyltransferase NSUN2)
- OB03G10930
- LOC102704620 (tRNA (guanine-N(7)-)-methyltransferase)
- OB01G26250
- LOC102715556 (tRNA (guanine-N(7)-)-methyltransferase non-catalytic subunit wdr4)
- LOC102713538 (tRNA (adenine(58)-N(1))-methyltransferase non-catalytic subunit trm6)
- LOC102716378 (tRNA (guanine(10)-N2)-methyltransferase homolog)
- LOC102699527 (RNA cytosine C(5)-methyltransferase NSUN2)
- LOC102703022 (uncharacterized LOC102703022)
- LOC102722747 (uncharacterized LOC102722747)
- LOC102702585 (thyroid adenoma-associated protein homolog)
- OB02G30740
- LOC102709094 (putative tRNA (cytidine(32)/guanosine(34)-2'-O)-methyltransferase)
- OB03G43570
- LOC102710293 (zinc finger CCCH domain-containing protein 24)
- OB01G15960
- LOC102717265 (multifunctional methyltransferase subunit TRM112 homolog B-like)
- LOC102703096 (tRNA (carboxymethyluridine(34)-5-O)-methyltransferase)
- OB02G37930
- LOC102723043 (tRNA (adenine(58)-N(1))-methyltransferase catalytic subunit TRMT61A)
- OB11G17490

MRNA methylation (21):
- OB03G32170
- OB03G14460
- LOC102709215 (uncharacterized LOC102709215)
- LOC102707011 (YTH domain-containing protein ECT4-like)
- LOC102709138 (uncharacterized LOC102709138)
- LOC102719216 (YTH domain-containing protein ECT3-like)
- LOC102707720 (YTH domain-containing protein ECT2)
- OB10G19080
- LOC102720813 (N6-mAMP deaminase)
- LOC102717458 (YTH domain-containing protein ECT1-like)
- LOC102721844 (RNA demethylase ALKBH9B)
- LOC102719592 (FKBP12-interacting protein of 37 kDa)
- LOC102711699 (uncharacterized LOC102711699)
- OB03G31820
- OB10G21490
- OB02G34900
- LOC102717328 (YTH domain-containing protein ECT4-like)
- OB08G16330
- LOC102704187 (N6-adenosine-methyltransferase non-catalytic subunit MTB)
- OB05G23730
- LOC102719102 (YTH domain-containing protein ECT1-like)

Acetylation (2):
LOC102721598, LOC102716830

MapMan bin: RNA processing > RNA modification
Identifier: 16.5
Parent bin: RNA processing
Child terms with annotated genes: RNA processing > RNA modification > adenosine deamination (4); RNA processing > RNA modification > histidine-tRNA maturation (1); RNA processing > RNA modification > tRNA-derived fragment biogenesis (6); RNA processing > RNA modification > N6-threonylcarbamoylation (9); RNA processing > RNA modification > pseudouridylation (17); RNA processing > RNA modification > dihydrouridylation (4); RNA processing > RNA modification > thiolation (7); RNA processing > RNA modification > methylthiolation (1); RNA processing > RNA modification > tRNA methylation (23); RNA processing > RNA modification > mRNA methylation (21); RNA processing > RNA modification > acetylation (2)
